# Lipid metabolism > lipid degradation > phospholipase activities > phospholipase A1 activities > phospholipase A1 (PC-PLA1)

Organism: Daucus carota
Source: MapMan bin assignment (PLAZA 5.0)

Genes assigned to this bin (12):
DCAR_000645, DCAR_003879, DCAR_004602, DCAR_005578, DCAR_008338, DCAR_012518, DCAR_017053, DCAR_021284, DCAR_024205, DCAR_025065, DCAR_028144, DCAR_031623

Identifier: 5.7.2.1.1
Parent bin: Lipid metabolism > lipid degradation > phospholipase activities > phospholipase A1 activities
